Linoleate metabolism in Mus musculus
Subsystem of MMR (Mouse-GEM), a genome-scale metabolic model of Mus musculus. It holds 34 reactions and 54 genes.

1. HMR_2437
   linoleate + O2 => 9(S)-HPODE  (cytosol)

2. HMR_2438, EC 1.14.99.1
   9(S)-HPODE + H+ + NADPH => 9-hydroxyoctadecadienoate + H2O + NADP+  (cytosol)
   Genes: Ptgs1 or Ptgs2

3. HMR_2439, EC 1.13.11.45
   linoleate + O2 => 11-HpODE  (cytosol)

4. Linoleate 13S-Lipoxygenase, EC 1.13.11.12, 1.13.11.33
   linoleate + O2 => 13(S)-HPODE  (cytosol)
   Genes: Alox15 or Alox8

5. HMR_2441, EC 1.11.1.9
   13(S)-HPODE + H+ + NADPH => 13(S)-HODE + H2O + NADP+  (cytosol)
   Genes: Gpx1 or Gpx2 or Gpx3 or Gpx4 or Gpx5 or Gpx6 or Gpx7 or Gpx8 or Prdx6

6. HMR_2442
   13(S)-HPODE + H2O <=> 4-hydroperoxy-2-nonenal + nonanoic acid  (cytosol)

7. HMR_2453
   4-hydroperoxy-2-nonenal <=> 4-oxo-2-nonenal + H2O  (cytosol)

8. HMR_2451
   1-hydroperoxy-8-carboxyoctyl-3,4-epoxynon-(2E)-enyl-ether <=> 4-oxo-2-nonenal + azelaic acid + 2 H+  (cytosol)

9. HMR_2452
   1-hydroperoxy-8-carboxyoctyl-3,4-epoxynon-(2E)-enyl-ether <=> 3,4-epoxynonanal + azelaic acid  (cytosol)

10. HMR_2454
   3,4-epoxynonanal <=> 4-hydroxy-2-nonenal  (cytosol)

11. HMR_2443
   13(S)-HPODE + ferricytochrome C <=> 13-oxy-radical-octadecadienoate + ferrocytochrome C + H+  (cytosol)

12. HMR_2444
   13-oxo-(9Z,11E)-tridecadienoate + pentyl radical <=> 13-oxy-radical-octadecadienoate  (cytosol)

13. HMR_2445
   12,13-epoxylinoleic acid-radical <=> 13-oxy-radical-octadecadienoate  (cytosol)

14. HMR_2447
   12,13-epoxy-9-alkoxy-(10E)-octadecenoate + ferricytochrome C + H+ <=> 12,13-epoxy-9-hydroperoxy-(10E)-octadecenoate + ferrocytochrome C  (cytosol)

15. HMR_2446
   12,13-epoxy-9-hydroperoxy-(10E)-octadecenoate + monodehydroascorbate <=> 12,13-epoxylinoleic acid-radical + ascorbate + O2  (cytosol)

16. HMR_2448
   12,13-epoxy-9-alkoxy-(10E)-octadecenoate <=> octanoate radical + trans-4,5-epoxy-(2E)-decenal  (cytosol)

17. HMR_2449
   12,13-epoxy-9-alkoxy-(10E)-octadecenoate + H2O => 9,10-12,13-diepoxy-octadecanoate + hydroxide  (cytosol)

18. HMR_2450
   9,10-12,13-diepoxy-octadecanoate + O2 => 1-hydroperoxy-8-carboxyoctyl-3,4-epoxynon-(2E)-enyl-ether  (cytosol)

19. HMR_2455, EC 1.14.14.1
   H+ + linoleate + NADPH + O2 => 9(10)-EpOME + H2O + NADP+  (cytosol)
   Genes: Cyp19a1 or Cyp1a1 or Cyp1a2 or Cyp1b1 or Cyp2a4 or Cyp2a5 or Cyp2b10 or Cyp2c29 or Cyp2c50 or Cyp2c55 or Cyp2c65 or Cyp2d22 or Cyp2e1 or Cyp2f2 or Cyp2j6 or Cyp2s1 or Cyp2u1 or Cyp3a41a or Cyp3a57 or Cyp4b1 or Cyp4f14 or Cyp4f15 or Cyp4f40 or Cyp4x1

20. HMR_2459, EC 3.3.2.9, 3.3.2.10
   9(10)-EpOME + H2O => 9,10-hydroxyoctadec-12(Z)-enoate  (cytosol)
   Genes: Ephx1 or Ephx2

21. HMR_2461, EC 2.4.1.17
   9,10-hydroxyoctadec-12(Z)-enoate + UDP-glucuronate => 9-hydroxy-10-O-D-glucuronoside-(12Z)-octadecenoate + UDP  (cytosol)
   Genes: Ugt1a1 or Ugt1a2 or Ugt1a5 or Ugt1a6a or Ugt1a7c or Ugt1a8 or Ugt1a9 or Ugt2a1 or Ugt2a3 or Ugt2b1 or Ugt2b34 or Ugt2b35 or Ugt2b38 or Ugt3a1 or Ugt3a2

22. HMR_2463, EC 2.4.1.17
   9,10-hydroxyoctadec-12(Z)-enoate + UDP-glucuronate => 10-hydroxy-octadec-(12Z)-enoate-9-beta-D-glucuronide + UDP  (cytosol)
   Genes: Ugt1a1 or Ugt1a2 or Ugt1a5 or Ugt1a6a or Ugt1a7c or Ugt1a8 or Ugt1a9 or Ugt2a1 or Ugt2a3 or Ugt2b1 or Ugt2b34 or Ugt2b35 or Ugt2b38 or Ugt3a1 or Ugt3a2

23. HMR_2456, EC 1.14.14.1
   H+ + linoleate + NADPH + O2 => 9(10)-EpOME + H2O + NADP+  (endoplasmic reticulum)
   Genes: Cyp19a1 or Cyp1a1 or Cyp1a2 or Cyp1b1 or Cyp2a4 or Cyp2a5 or Cyp2b10 or Cyp2c29 or Cyp2c50 or Cyp2c55 or Cyp2c65 or Cyp2d22 or Cyp2e1 or Cyp2f2 or Cyp2j6 or Cyp2s1 or Cyp2u1 or Cyp3a41a or Cyp3a57 or Cyp4b1 or Cyp4f14 or Cyp4f15 or Cyp4f40 or Cyp4x1

24. HMR_2460, EC 3.3.2.9, 3.3.2.10
   9(10)-EpOME + H2O => 9,10-hydroxyoctadec-12(Z)-enoate  (endoplasmic reticulum)
   Genes: Ephx1 or Ephx2

25. HMR_2462, EC 2.4.1.17
   9,10-hydroxyoctadec-12(Z)-enoate + UDP-glucuronate => 9-hydroxy-10-O-D-glucuronoside-(12Z)-octadecenoate + UDP  (endoplasmic reticulum)
   Genes: Ugt1a1 or Ugt1a2 or Ugt1a5 or Ugt1a6a or Ugt1a7c or Ugt1a8 or Ugt1a9 or Ugt2a1 or Ugt2a3 or Ugt2b1 or Ugt2b34 or Ugt2b35 or Ugt2b38 or Ugt3a1 or Ugt3a2

26. HMR_2464, EC 2.4.1.17
   9,10-hydroxyoctadec-12(Z)-enoate + UDP-glucuronate => 10-hydroxy-octadec-(12Z)-enoate-9-beta-D-glucuronide + UDP  (endoplasmic reticulum)
   Genes: Ugt1a1 or Ugt1a2 or Ugt1a5 or Ugt1a6a or Ugt1a7c or Ugt1a8 or Ugt1a9 or Ugt2a1 or Ugt2a3 or Ugt2b1 or Ugt2b34 or Ugt2b35 or Ugt2b38 or Ugt3a1 or Ugt3a2

27. Unspecific Monooxygenase, EC 1.14.14.1
   H+ + linoleate + NADPH + O2 => 12(13)-EpOME + H2O + NADP+  (cytosol)
   Genes: Cyp19a1 or Cyp1a1 or Cyp1a2 or Cyp1b1 or Cyp2a4 or Cyp2a5 or Cyp2b10 or Cyp2c29 or Cyp2c50 or Cyp2c55 or Cyp2c65 or Cyp2d22 or Cyp2e1 or Cyp2f2 or Cyp2j6 or Cyp2s1 or Cyp2u1 or Cyp3a41a or Cyp3a57 or Cyp4b1 or Cyp4f14 or Cyp4f15 or Cyp4f40 or Cyp4x1

28. HMR_2465, EC 3.3.2.9, 3.3.2.10
   12(13)-EpOME + H2O => 12,13-hydroxyoctadec-9(z)-enoate  (cytosol)
   Genes: Ephx1 or Ephx2

29. HMR_2467, EC 2.4.1.17
   12,13-hydroxyoctadec-9(z)-enoate + UDP-glucuronate => 12-hydroxy-13-O-D-glucuronoside-octadec-(9Z)-enoate + UDP  (cytosol)
   Genes: Ugt1a1 or Ugt1a2 or Ugt1a5 or Ugt1a6a or Ugt1a7c or Ugt1a8 or Ugt1a9 or Ugt2a1 or Ugt2a3 or Ugt2b1 or Ugt2b34 or Ugt2b35 or Ugt2b38 or Ugt3a1 or Ugt3a2

30. HMR_2469, EC 2.4.1.17
   12,13-hydroxyoctadec-9(z)-enoate + UDP-glucuronate => 12-O-D-glucuronoside-13-hydroxyoctadec-(9Z)-enoate + UDP  (cytosol)
   Genes: Ugt1a1 or Ugt1a2 or Ugt1a5 or Ugt1a6a or Ugt1a7c or Ugt1a8 or Ugt1a9 or Ugt2a1 or Ugt2a3 or Ugt2b1 or Ugt2b34 or Ugt2b35 or Ugt2b38 or Ugt3a1 or Ugt3a2

31. HMR_2458, EC 1.14.14.1
   H+ + linoleate + NADPH + O2 => 12(13)-EpOME + H2O + NADP+  (endoplasmic reticulum)
   Genes: Cyp19a1 or Cyp1a1 or Cyp1a2 or Cyp1b1 or Cyp2a4 or Cyp2a5 or Cyp2b10 or Cyp2c29 or Cyp2c50 or Cyp2c55 or Cyp2c65 or Cyp2d22 or Cyp2e1 or Cyp2f2 or Cyp2j6 or Cyp2s1 or Cyp2u1 or Cyp3a41a or Cyp3a57 or Cyp4b1 or Cyp4f14 or Cyp4f15 or Cyp4f40 or Cyp4x1

32. HMR_2466, EC 3.3.2.9, 3.3.2.10
   12(13)-EpOME + H2O => 12,13-hydroxyoctadec-9(z)-enoate  (endoplasmic reticulum)
   Genes: Ephx1 or Ephx2

33. HMR_2468, EC 2.4.1.17
   12,13-hydroxyoctadec-9(z)-enoate + UDP-glucuronate => 12-hydroxy-13-O-D-glucuronoside-octadec-(9Z)-enoate + UDP  (endoplasmic reticulum)
   Genes: Ugt1a1 or Ugt1a2 or Ugt1a5 or Ugt1a6a or Ugt1a7c or Ugt1a8 or Ugt1a9 or Ugt2a1 or Ugt2a3 or Ugt2b1 or Ugt2b34 or Ugt2b35 or Ugt2b38 or Ugt3a1 or Ugt3a2

34. HMR_2470, EC 2.4.1.17
   12,13-hydroxyoctadec-9(z)-enoate + UDP-glucuronate => 12-O-D-glucuronoside-13-hydroxyoctadec-(9Z)-enoate + UDP  (endoplasmic reticulum)
   Genes: Ugt1a1 or Ugt1a2 or Ugt1a5 or Ugt1a6a or Ugt1a7c or Ugt1a8 or Ugt1a9 or Ugt2a1 or Ugt2a3 or Ugt2b1 or Ugt2b34 or Ugt2b35 or Ugt2b38 or Ugt3a1 or Ugt3a2